Pathway: Taurine and hypotaurine metabolism - Thiomicrolovo subterrani
KEGG pathway tsub00430
Organism: Thiomicrolovo subterrani (Prokaryotes > Bacteria > Campylobacterota > Thiomicrolovo)
Derived from the reference map by orthology, which does not show that the pathway is active here.
Only part of this genome's gene assignments is listed here.
Class: Metabolism > Metabolism of other amino acids

Reactions
Acetyl-CoA <=> Acetyl phosphate. Acetyl-CoA + Orthophosphate <=> CoA + Acetyl phosphate (R00230, EC 2.3.1.8). Catalysed by phosphate acetyltransferase: pta (WCX49_00690).
L-Glutamate => 2-Oxoglutarate. L-Glutamate + NAD+ + H2O <=> 2-Oxoglutarate + Ammonia + NADH + H+ (R00243, EC 1.4.1.2). Catalysed by glutamate dehydrogenase: WCX49_12675.
L-Alanine <=> Pyruvate. L-Alanine + NAD+ + H2O <=> Pyruvate + Ammonia + NADH + H+ (R00396, EC 1.4.1.1). Catalysed by alanine dehydrogenase: ald (WCX49_08080).

Modules complete in this genome
Phosphate acetyltransferase-acetate kinase pathway, acetyl-CoA => acetate (M00579)
